L-phenylalanine degradation in Saccharothrix tamanrassetensis

Class: Amino-acid degradation. Proteins placed by automatic annotation (unreviewed entries).

Other members. Genes: FHS29_005435 (A0A841CTS0)
